Organism: Lonicera japonica
Source: MapMan bin assignment (PLAZA 5.0)

Genes assigned to this bin (1):
- Lj7C414G3

MapMan bin: Coenzyme metabolism > chlorophyll metabolism > chlorophyll catabolism > chlorophyll dephytylase (CLD)
Identifier: 7.13.2.2
Parent bin: Coenzyme metabolism > chlorophyll metabolism > chlorophyll catabolism
